One subsystem of AGORA2 Peptoniphilus indolicus ATCC 29427, a genome-scale metabolic model of Peptoniphilus indolicus ATCC 29427, version 2.01: 4 reactions and 4 genes.
Reactions are grouped by the subsystem they have in other AGORA2 strains.

1. Acetyl Coenzyme A C-Acetyltransferase, EC 2.3.1.9
   2 Acetyl-CoA ⇌ Acetoacetyl-CoA + CoA  (cytoplasm)
   Genes: g.28898.CDS.408 or g.28898.CDS.408

2. anthranilate synthase, EC 4.1.3.27
   chorismate + L-glutamine → anthranilate + L-glutamate + H+ + Pyruvate  (cytoplasm)
   Genes: 997350.3.845_2.peg

3. anthranilate synthase 2, EC 4.1.3.27
   chorismate + Ammonium → anthranilate + H2O + H+ + Pyruvate  (cytoplasm)
   Genes: g.28898.CDS.626 and unknown gene

4. Tryptophanase (L-tryptophan) irreversible
   H2O + L-tryptophan → Indole + Ammonium + Pyruvate  (cytoplasm)
   Genes: g.28898.CDS.814

Subsystem: Tryptophan metabolism